spermatogenic failure 89
Mus musculus, Rat Genome Database disease ontology annotations

A spermatogenic failure characterized by severely reduced progressive motility of sperm that has material basis in homozygous or compound heterozygous mutation in the AK9 gene on chromosome 6q21.

Identifier: DOID:0070588
Synonyms: SPGF89
Parent terms: is a autosomal recessive disease; is a spermatogenic failure
Evidence codes: ISO sequence orthology

Genes annotated directly (1):
- Ak9 (adenylate kinase 9): ISO from OMIM; ISO from ClinVar PMID:25741868
